MapMan bin: External stimuli response > pathogen > effector-triggered immunity (ETI) network > immunity suppressor protein (SOBER/TIPSY)
Species: Populus trichocarpa
Database: MapMan bin assignment (PLAZA 5.0)
Identifier: 26.9.2.6
Parent bin: External stimuli response > pathogen > effector-triggered immunity (ETI) network

Genes assigned to this bin (2):
- LOC7485418 (probable carboxylesterase SOBER1-like)
- LOC18097319 (acyl-protein thioesterase 1-like)
